# Lysine degradation - Ralstonia mannitolilytica
KEGG pathway rmn00310
Organism: Ralstonia mannitolilytica (Prokaryotes > Bacteria > Betaproteobacteria > Ralstonia)
Projected from a reference pathway through KEGG orthologs, so not all of it need apply to this organism.
Only part of this genome's gene assignments is listed here.
Class: Metabolism > Amino acid metabolism

Reactions:
- 5-Oxopentanoate <=> Glutarate. 5-Oxopentanoate + NAD+ + H2O <=> Glutarate + NADH + H+ (R02401, EC 1.2.1.20). Catalysed by succinate-semialdehyde dehydrogenase / glutarate-semialdehyde dehydrogenase: gabD (TK49_03410), gabD (TK49_08215), gabD (TK49_12840).
- Glutaryl-CoA => Crotonoyl-CoA. Glutaryl-CoA + Electron-transferring flavoprotein <=> Crotonoyl-CoA + Reduced electron-transferring flavoprotein + CO2 (R02488, EC 1.3.8.6). Catalysed by glutaryl-CoA dehydrogenase: TK49_08465.
- Crotonoyl-CoA => (S)-3-Hydroxybutanoyl-CoA. (S)-3-Hydroxybutanoyl-CoA <=> Crotonoyl-CoA + H2O (R03026, EC 4.2.1.17). Catalysed by enoyl-CoA hydratase: TK49_00005.
- Acetoacetyl-CoA => Acetyl-CoA. 2 Acetyl-CoA <=> CoA + Acetoacetyl-CoA (R00238, EC 2.3.1.16, 2.3.1.9). Catalysed by acetyl-CoA C-acetyltransferase: TK49_04400, TK49_05775, TK49_11425, TK49_12180, TK49_12205.
- Delta1-Piperideine-2-carboxylate => L-Pipecolate. L-Pipecolate + NADP+ <=> Delta1-Piperideine-2-carboxylate + NADPH + H+ (R02203, EC 1.5.1.1). Catalysed by 1-piperideine-2-carboxylate/1-pyrroline-2-carboxylate reductase [NAD(P)H]: TK49_02570.
- L-2-Aminoadipate 6-semialdehyde <=> L-2-Aminoadipate (R13037). Catalysed by L-aminoadipate-semialdehyde dehydrogenase: TK49_03875.
- [Dihydrolipoyllysine-residue succinyltransferase] S-glutaryldihydrolipoyllysine => Glutaryl-CoA. Glutaryl-CoA + Enzyme N6-(dihydrolipoyl)lysine <=> CoA + [Dihydrolipoyllysine-residue succinyltransferase] S-glutaryldihydrolipoyllysine (R02571, EC 2.3.1.61). Catalysed by 2-oxoglutarate dehydrogenase E2 component (dihydrolipoamide succinyltransferase): TK49_10490.
- Enzyme N6-(dihydrolipoyl)lysine => Enzyme N6-(lipoyl)lysine. Enzyme N6-(dihydrolipoyl)lysine + NAD+ <=> Enzyme N6-(lipoyl)lysine + NADH + H+ (R07618, EC 1.8.1.4). Catalysed by dihydrolipoyl dehydrogenase: TK49_10495, TK49_12355.
- D-Lysine <=> 6-Amino-2-oxohexanoate. D-Lysine + 2-Oxo acid <=> 6-Amino-2-oxohexanoate + D-Amino acid (R02851, EC 2.6.1.21). Catalysed by D-alanine transaminase: TK49_17180.
- Delta1-Piperideine-2-carboxylate => L-Pipecolate. L-Pipecolate + NAD+ <=> Delta1-Piperideine-2-carboxylate + NADH + H+ (R02201, EC 1.5.1.1). Catalysed by 1-piperideine-2-carboxylate/1-pyrroline-2-carboxylate reductase [NAD(P)H]: TK49_02570.
- 4-Trimethylammoniobutanal => 4-Trimethylammoniobutanoate. 4-Trimethylammoniobutanal + NAD+ + H2O <=> 4-Trimethylammoniobutanoate + NADH + H+ (R03283, EC 1.2.1.3). Catalysed by aldehyde dehydrogenase (NAD+): TK49_11795, TK49_12880, TK49_15035.
